Organism: Xenorhabdus kozodoii. Proteins placed by automatic annotation (unreviewed entries).

Sub-pathway: (R)-lactate from methylglyoxal
Step 1 of 2: lactoylglutathione lyase (EC 4.4.1.5). Genes: Xkoz_02420 (A0A2D0L9Y9)
  (R)-S-lactoylglutathione = methylglyoxal + glutathione [RHEA:19069]
Step 2 of 2: hydroxyacylglutathione hydrolase (EC 3.1.2.6). Genes: gloB (Xkoz_02910, A0A2D0L5G3)
  an S-(2-hydroxyacyl)glutathione + H2O = a 2-hydroxy carboxylate + glutathione + H(+) [RHEA:21864]

Pathway: methylglyoxal degradation (secondary metabolite metabolism) in Xenorhabdus kozodoii.
